Pathway: Non-homologous end-joining - Syntrophothermus lipocalidus
KEGG pathway slp03450
Organism: Syntrophothermus lipocalidus (Prokaryotes > Bacteria > Clostridia > Syntrophothermus)
Derived from the reference map by orthology, which does not show that the pathway is active here.
Class: Genetic Information Processing > Replication and repair

[Genes]
- Slip_1508: Ku protein [K10979]
- Slip_1509: ATP dependent DNA ligase [K01971; EC 6.5.1.1]
- Slip_1510: DNA polymerase LigD, polymerase domain protein [K01971; EC 6.5.1.1]
